Pathway: Mismatch repair - Pseudoalteromonas piratica
KEGG pathway pseo03430
Organism: Pseudoalteromonas piratica (Prokaryotes > Bacteria > other Gammaproteobacteria > Pseudoalteromonas)
Projected from a reference pathway through KEGG orthologs, so not all of it need apply to this organism.
Class: Genetic Information Processing > Replication and repair

[Genes]
  OM33_06355: DNA mismatch repair protein MutS [K03555]
  OM33_05455: DNA mismatch repair protein MutL [K03572]
  OM33_06955: DNA mismatch repair protein [K03573]
  uvrD (OM33_03425): DNA-dependent helicase II [K03657; EC 5.6.2.4]
  OM33_11675: exonuclease I [K01141; EC 3.1.11.1]
  xseA (OM33_14700): exodeoxyribonuclease VII large subunit [K03601; EC 3.1.11.6]
  OM33_13540: exodeoxyribonuclease VII small subunit [K03602; EC 3.1.11.6]
  OM33_06765: ssDNA exonuclease RecJ [K07462; EC 3.1.-.-]
  OM33_02190: single-stranded DNA-binding protein [K03111]
  dnaE (OM33_12750): DNA polymerase III subunit alpha [K02337; EC 2.7.7.7]
  OM33_03235: DNA polymerase III subunit beta [K02338; EC 2.7.7.7]
  OM33_12595: hypothetical protein [K02343; EC 2.7.7.7]
  OM33_09075: hypothetical protein [K02340; EC 2.7.7.7]
  OM33_00115: DNA polymerase [K02342; EC 2.7.7.7]
  OM33_08735: DNA polymerase III subunit epsilon [K02342; EC 2.7.7.7]
  OM33_13395: DNA polymerase III subunit chi [K02339; EC 2.7.7.7]
  ligA (OM33_12325): NAD-dependent DNA ligase LigA [K01972; EC 6.5.1.2]
  OM33_01415: DNA adenine methylase [K06223; EC 2.1.1.72]
